Organism: Serratia oryzae. Proteins placed by automatic annotation (unreviewed entries).

Sub-pathway: 4-aminobutanoate from 4-aminobutanal
Step 1 of 1: aminobutyraldehyde dehydrogenase (EC 1.2.1.19). Genes: patD (BMI79_13525, A0A1S8CIQ6)
  4-aminobutanal + NAD(+) + H2O = 4-aminobutanoate + NADH + 2 H(+) [RHEA:19105]
  5-aminopentanal + NAD(+) + H2O = 5-aminopentanoate + NADH + 2 H(+) [RHEA:61632]

Pathway: putrescine degradation (amine and polyamine degradation) in Serratia oryzae.
